GMP biosynthesis in Thomasclavelia ramosa DSM 1402

Class: Purine metabolism. Proteins placed by automatic annotation (unreviewed entries).

Sub-pathway: GMP from XMP (L-Gln route)
Step 1 of 1: GMP synthase (glutamine-hydrolyzing) (EC 6.3.5.2). Genes: guaA (CLORAM_01963, B0N5P9)
  XMP + L-glutamine + ATP + H2O = GMP + L-glutamate + AMP + diphosphate + 2 H(+) [RHEA:11680]
